Organism: Erigeron canadensis
Source: MapMan bin assignment (PLAZA 5.0)

Genes assigned to this bin (4):
ECA248G1148 ECA233G1087 ECA246G2422 ECA248G0680

MapMan bin: Protein modification > phosphorylation > protein kinase (Aurora)
Identifier: 18.4.7
Parent bin: Protein modification > phosphorylation
